Fatty acid biosynthesis in Jatrophihabitans endophyticus

Class: Lipid metabolism. Proteins placed by automatic annotation (unreviewed entries).

Member: beta-ketoacyl-[acyl-carrier-protein] synthase III (EC 2.3.1.180). Genes: fabH (SAMN05443575_2234, A0A1M5KR07)
  malonyl-[ACP] + acetyl-CoA + H(+) = 3-oxobutanoyl-[ACP] + CO2 + CoA [RHEA:12080]
Member: beta-ketoacyl-[acyl-carrier-protein] synthase I (EC 2.3.1.41); beta-ketoacyl-[acyl-carrier-protein] synthase II (EC 2.3.1.179). Genes: SAMN05443575_2232 (A0A1M5KQR2)
  a fatty acyl-[ACP] + malonyl-[ACP] + H(+) = a 3-oxoacyl-[ACP] + holo-[ACP] + CO2 [RHEA:22836]
  (9Z)-hexadecenoyl-[ACP] + malonyl-[ACP] + H(+) = 3-oxo-(11Z)-octadecenoyl-[ACP] + holo-[ACP] + CO2 [RHEA:55040]
Other members. Genes: acpP (SAMN05443575_2233, A0A1M5KR69)
